One subsystem of EMBL GEMs Deinococcus pimensis DSM 21231, a genome-scale metabolic model of Deinococcus pimensis DSM 21231: 13 reactions and 9 genes.
The model file names no subsystems; reactions are grouped by the subsystem or pathway that their identifiers have in BiGG, VMH, KEGG or MetaCyc, so a group may be only a fragment of its pathway.

1. Adenosylhomocysteinase, EC 3.3.1.1
   S-Adenosyl-L-homocysteine + H2O <=> Adenosine + L-Homocysteine  (cytosol)

2. Methionine synthase, EC 2.1.1.13
   5-Methyltetrahydrofolate + L-Homocysteine => H+ + L-Methionine + 5,6,7,8-Tetrahydrofolate  (cytosol)
   Genes: WP_027481781.1

3. Methionine adenosyltransferase, EC 2.5.1.6
   ATP + H2O + L-Methionine => S-Adenosyl-L-methionine + Phosphate + Diphosphate  (cytosol)
   Genes: WP_027481792.1

4. Methionine oxidation (spontaneous)
   Hydrogen peroxide + L-Methionine => H2O + L-Methionine Sulfoxide  (cytosol)
   Genes: none (spontaneous)

5. L-methionine-S-oxide reductase, EC 1.8.4.14
   L-Methionine Sulfoxide + Reduced thioredoxin => H2O + L-Methionine + Oxidized thioredoxin  (cytosol)
   Genes: WP_027481391.1 or (WP_027481391.1 and WP_027481459.1) or (WP_027481391.1 and WP_027483412.1)

6. Methionine oxidation 2 (spontaneous)
   Hydrogen peroxide + L-Methionine => H2O + L-methionine-R-sulfoxide  (cytosol)
   Genes: none (spontaneous)

7. L-methionine-R-sulfoxide reductase, EC 1.8.4.14
   L-methionine-R-sulfoxide + Reduced thioredoxin => H2O + L-Methionine + Oxidized thioredoxin  (cytosol)
   Genes: WP_027481391.1

8. Homoserine O trans acetylase, EC 2.3.1.31
   Acetyl-CoA + L-Homoserine <=> CoA + O Acetyl L homoserine  (cytosol)
   Genes: WP_027483756.1 or WP_045235273.1

9. O acetylhomoserine  thiol  lyase, EC 2.5.1.49
   Hydrogen sulfide + O Acetyl L homoserine => Acetate + H+ + L-Homocysteine  (cytosol)
   Genes: WP_027481640.1 or WP_027483756.1

10. Homoserine O-succinyltransferase, EC 2.3.1.46
   L-Homoserine + Succinyl-CoA => CoA + O-Succinyl-L-homoserine  (cytosol)

11. O-succinylhomoserine lyase (L-cysteine), EC 2.5.1.48
   L-Cysteine + O-Succinyl-L-homoserine => L-Cystathionine + H+ + Succinate  (cytosol)
   Genes: WP_027481640.1

12. Cystathionine b-lyase, EC 4.4.1.8
   L-Cystathionine + H2O => L-Homocysteine + Ammonium + Pyruvate  (cytosol)
   Genes: WP_027481868.1 or WP_027483756.1

13. O-succinylhomoserine lyase (H2S), EC 2.5.1.48
   Hydrogen sulfide + O-Succinyl-L-homoserine => H+ + L-Homocysteine + Succinate  (cytosol)
   Genes: WP_027483756.1

Subsystem: Methionine Metabolism